Clusters of the STRING functional association network
Organism: Acinetobacter haemolyticus

Mostly uncharacterized, incl. Ribbon-helix-helix, and Lysozyme activity: AHTJS_08115, APR70711.1, AHTJS_10225, APR71961.1, AHTJS_10240, APR70714.1, APR70715.1, APR70716.1, APR70717.1, APR70718.1, AHTJS_10275, APR70720.1, APR70721.1, APR70722.1, APR70723.1, APR70724.1, APR70725.1, APR70726.1, APR70727.1, APR70728.1, AHTJS_10330, APR70730.1, APR70731.1, APR70732.1, APR70733.1, APR70734.1, APR70735.1, APR70736.1, APR70737.1, APR71962.1, APR70738.1, APR70739.1, APR70740.1, APR70741.1, AHTJS_10405, APR70743.1
Mostly uncharacterized, incl. Ribbon-helix-helix, and Protein processing: AHTJS_08115, AHTJS_10275, APR70720.1, APR70721.1, APR70722.1, APR70723.1, APR70724.1, APR70725.1, APR70726.1, APR70727.1, APR70728.1, AHTJS_10330, APR70730.1, APR70731.1, APR70732.1, APR70733.1, APR70734.1, APR70735.1, APR70736.1, APR70737.1, APR71962.1, APR70738.1, APR70739.1, APR70740.1, APR70741.1, AHTJS_10405, APR70743.1
Mostly uncharacterized, incl. Protein processing, and Helicase: AHTJS_10330, APR70730.1, APR70731.1, APR70732.1, APR70733.1, APR70734.1, APR70735.1, APR70736.1, APR70737.1, APR71962.1, APR70738.1, APR70739.1, APR70740.1, APR70741.1, AHTJS_10405, APR70743.1
Mostly uncharacterized, incl. Protein processing, and Helicase: AHTJS_10330, APR70730.1, APR70731.1, APR70732.1, APR70733.1, APR70734.1, APR70735.1, APR70736.1, APR70737.1, APR71962.1, APR70738.1
Mixed, incl. Protein processing: AHTJS_10330, APR70730.1, APR70732.1, APR70735.1, APR70736.1
Mostly uncharacterized, incl. Ribbon-helix-helix: AHTJS_10275, APR70720.1, APR70721.1, APR70722.1, APR70723.1, APR70724.1, APR70725.1
Uncharacterized: AHTJS_10240, APR70714.1, APR70715.1, APR70716.1, APR70717.1, APR70718.1
Mixed, incl. Chaperone, and Iron-sulfur cluster assembly: dnaJ, clpP, clpX, APR69365.1, iscX, clpB, fdx, hscA, hscB, iscA, iscU, iscS, iscR, APR70097.1, APR70098.1, hupB, APR70100.1, APR70607.1, ahpF, AHTJS_10150, APR70702.1, APR70813.1, lon, dps, nfuA, cpn60, groS, trxB, trxA, APR71255.1, APR71469.1, APR71470.1, APR71471.1, htpG, fdx-2, grpE, dnaK
Mixed, incl. Chaperone, and Iron-sulfur cluster assembly: dnaJ, clpP, clpX, APR69365.1, iscX, clpB, fdx, hscA, hscB, iscA, iscU, iscS, iscR, APR70097.1, APR70098.1, hupB, APR70100.1, APR70813.1, lon, nfuA, cpn60, groS, APR71469.1, APR71470.1, APR71471.1, htpG, fdx-2, grpE, dnaK
Mixed, incl. Siderophore metabolic process, and Ectoine metabolic process: APR69052.1, APR69053.1, APR70237.1, APR70238.1, ybaK, APR70240.1, APR70241.1, APR70242.1, mbtK, APR70244.1, APR70245.1, APR70246.1, APR70247.1, APR70248.1, APR71924.1, APR70249.1, AHTJS_07555, cobS, ddc, APR70841.1, ohrB, APR71240.1, ectC, ectB, ectA, ohrR
Mixed, incl. Siderophore metabolic process, and Cobalamin biosynthesis: APR70237.1, APR70238.1, ybaK, APR70240.1, APR70241.1, APR70242.1, mbtK, APR70244.1, APR70245.1, APR70246.1, APR70247.1, APR70248.1, APR71924.1, APR70249.1, AHTJS_07555, cobS
Mixed, incl. Siderophore metabolic process, and Vitamin transport: APR70237.1, APR70238.1, ybaK, APR70240.1, APR70241.1, APR70242.1, mbtK, APR70244.1, APR70245.1, APR70246.1, APR70247.1
Siderophore metabolic process, and Vitamin transport: APR70240.1, APR70241.1, APR70242.1, mbtK, APR70245.1, APR70246.1
Stress response, and ATP-dependent protein folding chaperone: dnaJ, clpP, clpX, APR69365.1, clpB, APR70813.1, lon, cpn60, groS, htpG, grpE, dnaK
Cobalamin biosynthesis, and Regulation of signaling: APR70248.1, APR71924.1, APR70249.1, AHTJS_07555, cobS
Ectoine metabolic process, and 2,4-diaminobutyrate 4-transaminase: ddc, APR70841.1, APR71240.1, ectC, ectB, ectA
Stress response, and ATP-dependent protein folding chaperone: dnaJ, cpn60, groS, htpG, grpE, dnaK
Mixed, incl. Molecular adaptor activity, and Lipase chaperone: APR69396.1, APR69397.1, APR69398.1, APR69399.1, APR69400.1, APR69401.1, APR69402.1, APR69403.1, APR71534.1, APR71535.1
Mixed, incl. Molecular adaptor activity, and Helix-turn-helix domain: APR69399.1, APR69400.1, APR69401.1, APR69402.1, APR69403.1
Mixed, incl. Putative quorum-sensing-regulated virulence factor, and Lambda repressor-like, DNA-binding domain superfamily: APR70591.1, AHTJS_10450, APR71963.1, APR70749.1, APR70750.1, APR70751.1, APR70752.1, APR70753.1, APR70754.1, APR70755.1, APR70756.1, APR70757.1, APR70758.1, APR70759.1, APR70760.1, APR70761.1, APR70762.1, APR70763.1
Mostly uncharacterized, incl. HNH nucleases, and Sulfate reduction: AHTJS_10450, APR71963.1, APR70749.1, APR70750.1, APR70751.1, APR70752.1, APR70753.1, APR70754.1, APR70755.1, APR70756.1, APR70757.1
Mixed, incl. HNH nucleases, and DNA replication: APR70750.1, APR70751.1, APR70752.1, APR70754.1, APR70755.1
Mixed, incl. Putative quorum-sensing-regulated virulence factor: APR70591.1, APR70759.1, APR70760.1, APR70761.1, APR70762.1, APR70763.1
Mostly uncharacterized, incl. RHS protein, and Lactate oxidation: APR69230.1, APR69231.1, APR69232.1, AHTJS_05970, APR69965.1, APR69966.1, APR69967.1, APR69968.1, APR69969.1, APR69970.1, APR69971.1, APR69972.1, AHTJS_06095, APR69985.1, APR69986.1
Mixed, incl. PAAR motif, and Signaling receptor binding: APR69967.1, APR69968.1, APR69969.1, APR69970.1, APR69971.1
Mixed, incl. RHS protein, and Lactate oxidation: APR69230.1, APR69231.1, APR69232.1, AHTJS_06095, APR69985.1, APR69986.1
Mixed, incl. Transposition, and ABC transporters: urtA, APR69029.1, urtC, urtD, urtE, APR69387.1, APR69388.1, AHTJS_05005, APR69976.1, APR69977.1, APR69978.1, AHTJS_06060, AHTJS_06980, APR70408.1, APR70409.1, APR70410.1, APR70412.1, APR70413.1, APR70414.1, APR70415.1, APR70416.1, APR70510.1, AHTJS_09015, APR70512.1, APR71939.1, APR70650.1, APR70651.1, APR70652.1, APR70653.1, APR70654.1, APR70655.1, APR71274.1, APR71275.1, APR71276.1, APR71277.1, APR71993.1, APR71278.1, APR71286.1, APR71994.1, APR71287.1, APR71288.1, APR71709.1, APR71710.1, APR71711.1, AHTJS_16100
Mixed, incl. Transposition, DNA-mediated, and DNA integration: APR69387.1, APR69388.1, AHTJS_05005, APR69976.1, APR69977.1, APR69978.1, AHTJS_06060, AHTJS_06980, APR70510.1, AHTJS_09015, APR70512.1, APR71939.1, APR71274.1, APR71275.1, APR71276.1, APR71277.1, APR71993.1, APR71278.1, APR71286.1, APR71994.1, APR71287.1, APR71288.1, APR71709.1, APR71710.1, APR71711.1, AHTJS_16100
Mixed, incl. Transposition, DNA-mediated, and DDE transposase retroviral integrase sub-family: APR69387.1, APR69388.1, AHTJS_05005, APR69976.1, APR69977.1, APR69978.1, AHTJS_06060, AHTJS_06980, APR70510.1, AHTJS_09015, APR70512.1, APR71939.1, APR71709.1, APR71710.1, APR71711.1, AHTJS_16100
Mixed, incl. Transposition, DNA-mediated, and DDE transposase retroviral integrase sub-family: APR69387.1, APR69388.1, AHTJS_05005, APR69976.1, APR69977.1, APR69978.1, AHTJS_06060, AHTJS_06980, APR70510.1, APR71939.1
DDE transposase retroviral integrase sub-family, and Transposition, DNA-mediated: APR69387.1, APR69388.1, AHTJS_05005, APR70510.1, APR71939.1
Mixed, incl. Recombination directionality factor-like, and PD-(D/E)XK endonuclease-like domain superfamily: APR71274.1, APR71275.1, APR71276.1, APR71277.1, APR71993.1, APR71278.1
Mostly uncharacterized, incl. ABC transporter, permease, and WYL domain: urtA, APR69029.1, urtC, urtD, urtE, APR70408.1, APR70409.1, APR70410.1, APR70412.1, APR70413.1, APR70414.1, APR70415.1, APR70416.1, APR70650.1, APR70651.1, APR70652.1, APR70653.1, APR70654.1, APR70655.1
Mixed, incl. ABC transporter, permease, and ABC transporter: urtA, APR69029.1, urtC, urtD, urtE, APR70408.1, APR70409.1, APR70410.1, APR70412.1, APR70413.1, APR70414.1, APR70415.1, APR70416.1
Mixed, incl. Protein of unknown function DUF2750, and Domain in cystathionine beta-synthase and other proteins.: APR70412.1, APR70413.1, APR70414.1, APR70415.1, APR70416.1
ABC transporter, permease, and ABC transporter: urtA, APR69029.1, urtC, urtD, urtE
Mixed, incl. WYL domain, and Proteasome complex: APR70651.1, APR70652.1, APR70653.1, APR70654.1, APR70655.1
Mixed, incl. YcxB-like protein, and Fumarylacetoacetase-like, C-terminal: APR69337.1, APR69338.1, APR69339.1, APR69340.1, APR69341.1
Mixed, incl. Cytochrome complex, and HNH nucleases: APR69596.1, APR69597.1, APR69599.1, APR69600.1, APR69601.1, APR69602.1, APR69944.1, APR71913.1, APR69945.1, APR69946.1, APR69947.1, APR70403.1, cydA, cydB, cydX, APR70407.1, APR70876.1, APR70877.1, APR70878.1, APR70879.1, APR70880.1, APR70915.1, APR70916.1
Mixed, incl. Cytochrome complex, and Oxidoreductase activity, acting on diphenols and related substances as donors: APR70403.1, cydA, cydB, cydX, APR70407.1, APR70876.1, APR70877.1, APR70878.1, APR70879.1, APR70880.1
